Organism: Idiomarina fontislapidosi. Proteins placed by automatic annotation (unreviewed entries).

Sub-pathway: acetoacetate and fumarate from L-phenylalanine
Step 1 of 6: phenylalanine 4-monooxygenase (EC 1.14.16.1). Genes: CWE25_02145 (A0A432YBP6)
  (6R)-L-erythro-5,6,7,8-tetrahydrobiopterin + L-phenylalanine + O2 = (4aS,6R)-4a-hydroxy-L-erythro-5,6,7,8-tetrahydrobiopterin + L-tyrosine [RHEA:20273]

Pathway: L-phenylalanine degradation (amino-acid degradation) in Idiomarina fontislapidosi.
